L-histidine biosynthesis in Caenispirillum bisanense

Class: Amino-acid biosynthesis. Proteins placed by automatic annotation (unreviewed entries).

Sub-pathway: L-histidine from 5-phospho-alpha-D-ribose 1-diphosphate
Step 1 of 9: ATP phosphoribosyltransferase (EC 2.4.2.17). Genes: hisG (SAMN05421508_11817, A0A286H0V0)
  1-(5-phospho-beta-D-ribosyl)-ATP + diphosphate = 5-phospho-alpha-D-ribose 1-diphosphate + ATP [RHEA:18473]
Step 2 of 9: phosphoribosyl-ATP diphosphatase (EC 3.6.1.31). Genes: hisE (SAMN05421508_104266, A0A286GI88)
  1-(5-phospho-beta-D-ribosyl)-ATP + H2O = 1-(5-phospho-beta-D-ribosyl)-5'-AMP + diphosphate + H(+) [RHEA:22828]
Step 3 of 9: phosphoribosyl-AMP cyclohydrolase (EC 3.5.4.19); phosphoribosyl-ATP diphosphatase (EC 3.6.1.31). Genes: hisI (SAMN05421508_1206, A0A286H1E7)
  1-(5-phospho-beta-D-ribosyl)-5'-AMP + H2O = 1-(5-phospho-beta-D-ribosyl)-5-[(5-phospho-beta-D-ribosylamino)methylideneamino]imidazole-4-carboxamide [RHEA:20049]
  1-(5-phospho-beta-D-ribosyl)-ATP + H2O = 1-(5-phospho-beta-D-ribosyl)-5'-AMP + diphosphate + H(+) [RHEA:22828]
Step 4 of 9: 1-(5-phosphoribosyl)-5-[(5-phosphoribosylamino)methylideneamino]imidazole-4-carboxamide isomerase (EC 5.3.1.16). Genes: hisA (SAMN05421508_104268, A0A286GI59)
  1-(5-phospho-beta-D-ribosyl)-5-[(5-phospho-beta-D-ribosylamino)methylideneamino]imidazole-4-carboxamide = 5-[(5-phospho-1-deoxy-D-ribulos-1-ylimino)methylamino]-1-(5-phospho-beta-D-ribosyl)imidazole-4-carboxamide [RHEA:15469]
Step 5 of 9: imidazole glycerol-phosphate synthase (EC 4.3.2.10). Genes: hisF (SAMN05421508_104267, A0A286GJQ7)
  5-[(5-phospho-1-deoxy-D-ribulos-1-ylimino)methylamino]-1-(5-phospho-beta-D-ribosyl)imidazole-4-carboxamide + L-glutamine = D-erythro-1-(imidazol-4-yl)glycerol 3-phosphate + 5-amino-1-(5-phospho-beta-D-ribosyl)imidazole-4-carboxamide + L-glutamate + H(+) [RHEA:24793]
Step 5 of 9: imidazole glycerol-phosphate synthase (EC 4.3.2.10); glutaminase (EC 3.5.1.2). Genes: hisH (SAMN05421508_104269, A0A286GI77)
  5-[(5-phospho-1-deoxy-D-ribulos-1-ylimino)methylamino]-1-(5-phospho-beta-D-ribosyl)imidazole-4-carboxamide + L-glutamine = D-erythro-1-(imidazol-4-yl)glycerol 3-phosphate + 5-amino-1-(5-phospho-beta-D-ribosyl)imidazole-4-carboxamide + L-glutamate + H(+) [RHEA:24793]
  L-glutamine + H2O = L-glutamate + NH4(+) [RHEA:15889]
Step 6 of 9: imidazoleglycerol-phosphate dehydratase (EC 4.2.1.19). Genes: hisB (SAMN05421508_108118, A0A286GV40)
  D-erythro-1-(imidazol-4-yl)glycerol 3-phosphate = 3-(imidazol-4-yl)-2-oxopropyl phosphate + H2O [RHEA:11040]
Step 7 of 9: histidinol-phosphate transaminase (EC 2.6.1.9). Genes: hisC (SAMN05421508_1105, A0A286GWE7)
  L-histidinol phosphate + 2-oxoglutarate = 3-(imidazol-4-yl)-2-oxopropyl phosphate + L-glutamate [RHEA:23744]
Step 8 of 9: histidinol-phosphatase (EC 3.1.3.15). Genes: SAMN05421508_102577 (A0A286GB55)
  L-histidinol phosphate + H2O = L-histidinol + phosphate [RHEA:14465]
Step 9 of 9: histidinol dehydrogenase (EC 1.1.1.23). Genes: hisD (SAMN05421508_11818, A0A286H1Q7)
  L-histidinol + 2 NAD(+) + H2O = L-histidine + 2 NADH + 3 H(+) [RHEA:20641]

Not placed at a step:
Other members. Genes: hisZ (SAMN05421508_10711, A0A286GPX1)
